One subsystem of EMBL GEMs Franconibacter pulveris DSM 19144, a genome-scale metabolic model of Franconibacter pulveris DSM 19144: 51 reactions and 39 genes.
The model file names no subsystems; reactions are grouped by the subsystem or pathway that their identifiers have in BiGG, VMH, KEGG or MetaCyc, so a group may be only a fragment of its pathway.

1. Enterobacterial common antigen transferase (flippase, cytoplasm to periplasm)
   Undecaprenyl-diphospho N-acetylglucosamine-N-acetylmannosaminuronate-N-acetamido-4,6-dideoxy-D-galactose [cytosol] -> Undecaprenyl-diphospho N-acetylglucosamine-N-acetylmannosaminuronate-N-acetamido-4,6-dideoxy-D-galactose [periplasm]
   Genes: WP_024559848.1

2. Enterobacterial common antigen polymerase (periplasm)
   2 Undecaprenyl-diphospho N-acetylglucosamine-N-acetylmannosaminuronate-N-acetamido-4,6-dideoxy-D-galactose -> (enterobacterial common antigen)x2 undecaprenyl-diphosphate + H+ + Undecaprenyl diphosphate  (periplasm)
   Genes: WP_024558973.1 and WP_024559846.1

3. Enterobacterial common antigen polymerase (periplasm)
   (enterobacterial common antigen)x2 undecaprenyl-diphosphate + Undecaprenyl-diphospho N-acetylglucosamine-N-acetylmannosaminuronate-N-acetamido-4,6-dideoxy-D-galactose -> (enterobacterial common antigen)x3 undecaprenyl-diphosphate + H+ + Undecaprenyl diphosphate  (periplasm)
   Genes: WP_024558973.1 and WP_024559846.1

4. Enterobacterial common antigen polymerase (periplasm)
   (enterobacterial common antigen)x3 undecaprenyl-diphosphate + Undecaprenyl-diphospho N-acetylglucosamine-N-acetylmannosaminuronate-N-acetamido-4,6-dideoxy-D-galactose -> (enterobacterial common antigen)x4 undecaprenyl-diphosphate + H+ + Undecaprenyl diphosphate  (periplasm)
   Genes: WP_024558973.1 and WP_024559846.1

5. Enterobacterial common antigen (x4) O-antigen ligase (periplasm)
   Core oligosaccharide lipid A + (enterobacterial common antigen)x4 undecaprenyl-diphosphate -> (enterobacterial common antigen)x4 core oligosaccharide lipid A + H+ + Undecaprenyl diphosphate  (periplasm)

6. Enterobacterial common antigen (x4) core oligosaccharide lipid A transport via ABC system (periplasm to extracellular)
   ATP [cytosol] + H2O [cytosol] + (enterobacterial common antigen)x4 core oligosaccharide lipid A [periplasm] -> ADP [cytosol] + H+ [cytosol] + Phosphate [cytosol] + (enterobacterial common antigen)x4 core oligosaccharide lipid A [extracellular space]
   Genes: WP_024558815.1 and WP_024558816.1 and WP_024558817.1 and WP_024560503.1 and WP_024560504.1

7. Lipid A core kinase (periplasm)
   Core oligosaccharide lipid A + Undecaprenyl diphosphate -> Core oligosaccharide lipid A diphosphate + Undecaprenyl phosphate  (periplasm)
   Genes: WP_024559667.1

8. Core oligosaccharide lipid A diphosphate transport via ABC system (periplasm to extracellular)
   ATP [cytosol] + H2O [cytosol] + Core oligosaccharide lipid A diphosphate [periplasm] -> ADP [cytosol] + H+ [cytosol] + Phosphate [cytosol] + Core oligosaccharide lipid A diphosphate [extracellular space]
   Genes: WP_024558815.1 and WP_024558816.1 and WP_024558817.1 and WP_024560503.1 and WP_024560504.1

9. Undecaprenyl phosphate transport (cytoplasm to periplasm)
   Undecaprenyl phosphate [periplasm] -> Undecaprenyl phosphate [cytosol]

10. KDO(2)-lipid IV A transport via ABC system (periplasm to extracellular)
   ATP [cytosol] + H2O [cytosol] + KDO(2)-lipid IV(A) [periplasm] -> ADP [cytosol] + H+ [cytosol] + Phosphate [cytosol] + KDO(2)-lipid IV(A) [extracellular space]
   Genes: WP_024558815.1 and WP_024558816.1 and WP_024558817.1 and WP_024560503.1 and WP_024560504.1

11. 3-deoxy -D-manno-octulosonic -acid 8-phosphate synthase, EC 2.5.1.55
   D-Arabinose 5-phosphate + H2O + Phosphoenolpyruvate -> 3-Deoxy-D-manno-octulosonate 8-phosphate + Phosphate  (cytosol)
   Genes: WP_024558589.1

12. 3-deoxy-manno-octulosonate-8-phosphatase, EC 3.1.3.45
   H2O + 3-Deoxy-D-manno-octulosonate 8-phosphate -> 3-Deoxy-D-manno-2-octulosonate + Phosphate  (cytosol)
   Genes: WP_024560090.1

13. 3-deoxy-manno-octulosonate cytidylyltransferase, EC 2.7.7.38
   CTP + 3-Deoxy-D-manno-2-octulosonate -> CMP-3-deoxy-D-manno-octulosonate + Diphosphate  (cytosol)
   Genes: WP_024556994.1

14. 3-deoxy-D-manno-octulosonic acid transferase, EC 2.4.99.12
   CMP-3-deoxy-D-manno-octulosonate + 2,3,2'3'-Tetrakis(beta-hydroxymyristoyl)-D-glucosaminyl-1,6-beta-D-glucosamine 1,4'-bisphosphate -> CMP + H+ + KDO-lipid IV(A)  (cytosol)
   Genes: WP_048888727.1

15. 3-deoxy-D-manno-octulosonic acid transferase, EC 2.4.99.13
   CMP-3-deoxy-D-manno-octulosonate + KDO-lipid IV(A) -> CMP + H+ + KDO(2)-lipid IV(A)  (cytosol)
   Genes: WP_048888727.1

16. Endotoxin Synthesis (lauroyl transferase), EC 2.3.1.241
   Dodecanoyl-ACP (n-C12:0ACP) + KDO(2)-lipid IV(A) -> Acyl carrier protein + KDO(2)-lipid IV(A) with laurate  (cytosol)
   Genes: WP_024560175.1

17. UDP-N-acetylglucosamine acyltransferase, EC 2.3.1.129
   (R)-3-Hydroxytetradecanoyl-[acyl-carrier protein] + UDP-N-acetyl-D-glucosamine <-> Acyl carrier protein + UDP-3-O-(3-hydroxytetradecanoyl)-N-acetylglucosamine  (cytosol)
   Genes: WP_024561072.1 or (WP_000103754.1 and WP_024561072.1)

18. UDP-3-O-acetylglucosamine deacetylase, EC 3.5.1.108
   H2O + UDP-3-O-(3-hydroxytetradecanoyl)-N-acetylglucosamine -> Acetate + UDP-3-O-(3-hydroxytetradecanoyl)-D-glucosamine  (cytosol)
   Genes: WP_024558265.1

19. UDP-3-O-(3-hydroxymyristoyl)glucosamine acyltransferase, EC 2.3.1.191
   (R)-3-Hydroxytetradecanoyl-[acyl-carrier protein] + UDP-3-O-(3-hydroxytetradecanoyl)-D-glucosamine -> Acyl carrier protein + H+ + UDP-2,3-bis(3-hydroxytetradecanoyl)glucosamine  (cytosol)
   Genes: WP_024559231.1

20. Lipid A disaccaride synthase, EC 2.4.1.182
   2,3-Bis(3-hydroxytetradecanoyl)-beta-D-glucosaminyl 1-phosphate + UDP-2,3-bis(3-hydroxytetradecanoyl)glucosamine -> H+ + Lipid A Disaccharide + UDP  (cytosol)
   Genes: WP_024561073.1

21. Tetraacyldisaccharide 4'kinase, EC 2.7.1.130
   ATP + Lipid A Disaccharide -> ADP + H+ + 2,3,2'3'-Tetrakis(beta-hydroxymyristoyl)-D-glucosaminyl-1,6-beta-D-glucosamine 1,4'-bisphosphate  (cytosol)
   Genes: WP_024561469.1

22. UDP-sugar hydrolase, EC 3.6.1.54
   H2O + UDP-2,3-bis(3-hydroxytetradecanoyl)glucosamine -> 2 H+ + 2,3-Bis(3-hydroxytetradecanoyl)-beta-D-glucosaminyl 1-phosphate + UMP  (cytosol)
   Genes: WP_024560603.1 or WP_024560826.1

23. Endotoxin Synthesis (myristoyl transferase), EC 2.3.1.243
   KDO(2)-lipid IV(A) with laurate + Myristoyl-ACP (n-C14:0ACP) -> Acyl carrier protein + KDO(2)-lipid (A)  (cytosol)
   Genes: WP_024559035.1

24. Heptosyltransferase I (LPS core synthesis), EC 2.4
   ADP-L-glycero-D-manno-heptose + KDO(2)-lipid (A) -> ADP + H+ + Heptosyl-kdo2-lipidA  (cytosol)
   Genes: WP_024560056.1

25. Heptosyltransferase II (LPS core synthesis), EC 2
   ADP-L-glycero-D-manno-heptose + Heptosyl-kdo2-lipidA -> ADP + H+ + Heptosyl-heptosyl-kdo2-lipidA  (cytosol)
   Genes: WP_024557883.1

26. LPS heptose kinase I (LPS core synthesis)
   ATP + Heptosyl-heptosyl-kdo2-lipidA -> ADP + H+ + Phospho-heptosyl-heptosyl-kdo2-lipidA  (cytosol)

27. Heptosyltransferase III (LPS core synthesis)
   ADP-L-glycero-D-manno-heptose + Phospho-heptosyl-heptosyl-kdo2-lipidA -> ADP + H+ + Heptosyl-phospho-heptosyl-heptosyl-kdo2-lipidA  (cytosol)
   Genes: WP_024558103.1 or WP_024560055.1

28. LPS heptose kinase II (LPS core synthesis)
   ATP + Heptosyl-phospho-heptosyl-heptosyl-kdo2-lipidA -> ADP + H+ + Phospho-heptosyl-phospho-heptosyl-heptosyl-kdo2-lipidA  (cytosol)

29. 3-deoxy-D-manno-octulosonic acid transferase III (LPS core biosynthesis)
   CMP-3-deoxy-D-manno-octulosonate + Phospho-heptosyl-phospho-heptosyl-heptosyl-kdo2-lipidA -> CMP + H+ + Kdo-phospho-heptosyl-phospho-heptosyl-heptosyl-kdo2-lipidA  (cytosol)

30. Rhamnosyltransferase I (LPS core biosynthesis)
   DTDP-L-rhamnose + Kdo-phospho-heptosyl-phospho-heptosyl-heptosyl-kdo2-lipidA -> DTDP + H+ + Inner core oligosaccharide lipid A (E coli)  (cytosol)

31. Glucosyltransferase I (LPS core synthesis)
   Inner core oligosaccharide lipid A (E coli) + UDPglucose -> Glucosyl-inner core oligosaccharide lipid A + H+ + UDP  (cytosol)
   Genes: WP_024560054.1

32. Galactosyltransferase I (LPS core synthesis)
   Glucosyl-inner core oligosaccharide lipid A + UDPglucose -> Galactosyl-glucosyl-inner core oligosaccharide lipid A + H+ + UDP  (cytosol)

33. Glucosyltransferase II (LPS core synthesis)
   Galactosyl-glucosyl-inner core oligosaccharide lipid A + UDPglucose -> Glucosyl-galactosyl-glucosyl-inner core oligosaccharide lipid A + H+ + UDP  (cytosol)

34. Glucosyltransferase III (LPS core synthesis)
   Glucosyl-galactosyl-glucosyl-inner core oligosaccharide lipid A + UDPglucose -> Glucosyl-glucosyl-galactosyl-glucosyl-inner core oligosaccharide lipid A + H+ + UDP  (cytosol)

35. Heptosyltransferase IV (LPS core synthesis), EC 2.4.1.56
   ADP-L-glycero-D-manno-heptose + Glucosyl-glucosyl-galactosyl-glucosyl-inner core oligosaccharide lipid A -> ADP + Core oligosaccharide lipid A + H+  (cytosol)

36. Core oligosaccharide lipid A transport via ABC system (periplasm)
   ATP [cytosol] + Core oligosaccharide lipid A [cytosol] + H2O [cytosol] -> ADP [cytosol] + H+ [cytosol] + Phosphate [cytosol] + Core oligosaccharide lipid A [periplasm]
   Genes: WP_024556998.1

37. Core oligosaccharide lipid A transport via ABC system (periplasm to extracellular)
   ATP [cytosol] + H2O [cytosol] + Core oligosaccharide lipid A [periplasm] -> ADP [cytosol] + H+ [cytosol] + Phosphate [cytosol] + Core oligosaccharide lipid A [extracellular space]
   Genes: WP_024558815.1 and WP_024558816.1 and WP_024558817.1 and WP_024560503.1 and WP_024560504.1

38. Lipid A transport via ABC system (periplasm)
   ATP [cytosol] + H2O [cytosol] + KDO(2)-lipid (A) [cytosol] -> ADP [cytosol] + H+ [cytosol] + Phosphate [cytosol] + KDO(2)-lipid (A) [periplasm]
   Genes: WP_024556998.1 or WP_024561373.1

39. Lipid A transport via ABC system (periplasm to extracellular)
   ATP [cytosol] + H2O [cytosol] + KDO(2)-lipid (A) [periplasm] -> ADP [cytosol] + H+ [cytosol] + Phosphate [cytosol] + KDO(2)-lipid (A) [extracellular space]
   Genes: WP_024558815.1 and WP_024558816.1 and WP_024558817.1 and WP_024560503.1 and WP_024560504.1

40. Phosphoethanolamine transferase (c-C16:1)
   KDO(2)-lipid (A) + Phosphatidylethanolamine (dihexadec-9enoyl, n-C16:1) -> 1,2-Diacyl-sn-glycerol (dihexadec-9-enoyl, n-C16:1) + Phosphoethanolamine KDO(2)-lipid (A)  (periplasm)
   Genes: WP_024557835.1

41. Phosphoethanolamine lipid A transport via ABC system (periplasm to extracellular)
   ATP [cytosol] + H2O [cytosol] + Phosphoethanolamine KDO(2)-lipid (A) [periplasm] -> ADP [cytosol] + H+ [cytosol] + Phosphate [cytosol] + Phosphoethanolamine KDO(2)-lipid (A) [extracellular space]
   Genes: WP_024558815.1 and WP_024558816.1 and WP_024558817.1 and WP_024560503.1 and WP_024560504.1

42. Phosphoethanolamine transferase (c-C16:1)
   KDO(2)-lipid (A) + Phosphatidylethanolamine (dioctadec-11-enoyl, n-C18:1) -> 1,2-Diacyl-sn-glycerol (dioctadec-11-enoyl, n-C18:1) + Phosphoethanolamine KDO(2)-lipid (A)  (periplasm)
   Genes: WP_024557835.1

43. Endotoxin Synthesis (palmitoleoyl ACP)
   Cis-hexadec-9-enoyl-[acyl-carrier protein] (n-C16:1) + KDO(2)-lipid IV(A) -> Acyl carrier protein + KDO(2)-lipid IV(A) with palmitoleoyl  (cytosol)
   Genes: WP_024557781.1

44. Endotoxin Synthesis (myristoyl transferase)
   KDO(2)-lipid IV(A) with palmitoleoyl + Myristoyl-ACP (n-C14:0ACP) -> Acyl carrier protein + Cold adapted KDO(2)-lipid (A)  (cytosol)
   Genes: WP_024559035.1

45. Lipid (cold) A transport via ABC system (periplasm)
   ATP [cytosol] + H2O [cytosol] + Cold adapted KDO(2)-lipid (A) [cytosol] -> ADP [cytosol] + H+ [cytosol] + Phosphate [cytosol] + Cold adapted KDO(2)-lipid (A) [periplasm]
   Genes: WP_024556998.1

46. Cold lipid A transport via ABC system (periplasm to extracellular)
   ATP [cytosol] + H2O [cytosol] + Cold adapted KDO(2)-lipid (A) [periplasm] -> ADP [cytosol] + H+ [cytosol] + Phosphate [cytosol] + Cold adapted KDO(2)-lipid (A) [extracellular space]
   Genes: WP_024558815.1 and WP_024558816.1 and WP_024558817.1 and WP_024560503.1 and WP_024560504.1

47. Sedoheptulose 7-phosphate isomerase, EC 5.3.1.28
   Sedoheptulose 7-phosphate -> D-Glycero-D-manno-heptose 7-phosphate  (cytosol)
   Genes: WP_024559311.1 or WP_024560164.1 or WP_024561544.1

48. D-glycero-D-manno-heptose 7-phosphate kinase
   ATP + D-Glycero-D-manno-heptose 7-phosphate -> ADP + D-Glycero-D-manno-heptose 1,7-bisphosphate + H+  (cytosol)
   Genes: WP_024555586.1 or WP_024561674.1

49. D-glycero-D-manno-heptose 1,7-bisphosphate phosphatase
   D-Glycero-D-manno-heptose 1,7-bisphosphate + H2O -> D-Glycero-D-manno-heptose 1-phosphate + Phosphate  (cytosol)
   Genes: WP_024561082.1

50. D-glycero-D-manno-hepose 1-phosphate adenyltransferase, EC 2.7.7.70
   ATP + D-Glycero-D-manno-heptose 1-phosphate + H+ -> ADP-D-glycero-D-manno-heptose + Diphosphate  (cytosol)
   Genes: WP_024555586.1 or WP_024561674.1

51. ADP-D-glycero-D-manno-heptose epimerase, EC 5.1.3.20
   ADP-D-glycero-D-manno-heptose -> ADP-L-glycero-D-manno-heptose  (cytosol)
   Genes: WP_024551577.1

Subsystem: Lipopolysaccharide Biosynthesis / Recycling